A KEGG organism pathway
Organism: Amycolatopsis acidiphila (Prokaryotes > Bacteria > Actinomycetota > Amycolatopsis)
The steps and any description are KEGG's general ones. This genome's genes are matched to them by orthology.

[Reactions]
* Anthranilate => Catechol. Anthranilate + Oxygen + NADH + H+ <=> Catechol + Ammonia + CO2 + NAD+ (R00823, EC 1.14.12.1). Catalysed by anthranilate 1,2-dioxygenase large subunit: LWP59_20415; anthranilate 1,2-dioxygenase small subunit: LWP59_20420.
* Anthranilate => Catechol. Anthranilate + Oxygen + NADPH + H+ <=> Catechol + Ammonia + CO2 + NADP+ (R00825, EC 1.14.12.1). Catalysed by anthranilate 1,2-dioxygenase large subunit: LWP59_20415; anthranilate 1,2-dioxygenase small subunit: LWP59_20420.
* 2,3-Dihydroxybenzoate => Catechol. 2,3-Dihydroxybenzoate <=> Catechol + CO2 (R00821, EC 4.1.1.46). Catalysed by 2,3-dihydroxybenzoate decarboxylase: LWP59_16075.
* Benzoyl phosphate => Benzoate. Benzoyl phosphate + H2O <=> Benzoate + Orthophosphate (R01421, EC 3.6.1.7). Catalysed by acylphosphatase: LWP59_07950.
* 3,4-Dihydroxybenzoate => 4-Carboxy-2-hydroxymuconate semialdehyde. 3,4-Dihydroxybenzoate + Oxygen <=> 4-Carboxy-2-hydroxymuconate semialdehyde (R01632, EC 1.13.11.8). Catalysed by protocatechuate 4,5-dioxygenase, alpha chain: LWP59_22710; protocatechuate 4,5-dioxygenase, beta chain: LWP59_22705.
* Vanillate => 3,4-Dihydroxybenzoate. Vanillate + Tetrahydrofolate <=> 3,4-Dihydroxybenzoate + 5-Methyltetrahydrofolate (R10136, EC 2.1.1.341). Catalysed by vanillate/3-O-methylgallate O-demethylase: LWP59_22725, LWP59_22730.
* (S)-Mandelate <=> (R)-Mandelate (R03791, EC 5.1.2.2). Catalysed by mandelate racemase: LWP59_16040.
* 4-Hydroxybenzaldehyde => 4-Hydroxybenzoate. 4-Hydroxybenzaldehyde + NAD+ + H2O <=> 4-Hydroxybenzoate + NADH + H+ (R01293, EC 1.2.1.28). Catalysed by benzaldehyde dehydrogenase (NAD): LWP59_21565.
* 4-Hydroxyphenylglyoxylate => 4-Hydroxybenzaldehyde. 4-Hydroxyphenylglyoxylate <=> 4-Hydroxybenzaldehyde + CO2 (R02672, EC 4.1.1.7). Catalysed by benzoylformate decarboxylase: mdlC (LWP59_19940), mdlC (LWP59_35685).
* alpha-Oxo-benzeneacetic acid => Benzaldehyde. alpha-Oxo-benzeneacetic acid <=> Benzaldehyde + CO2 (R01764, EC 4.1.1.7). Catalysed by benzoylformate decarboxylase: mdlC.
* Benzaldehyde => Benzoate. Benzaldehyde + NAD+ + H2O <=> Benzoate + NADH + H+ (R01419, EC 1.2.1.28). Catalysed by benzaldehyde dehydrogenase (NAD): LWP59_21565.
* Phenol => 4-Hydroxybenzoate. 4-Hydroxybenzoate <=> Phenol + CO2 (R01238, EC 4.1.1.61). Catalysed by vanillate/4-hydroxybenzoate decarboxylase subunit C: LWP59_14705, LWP59_31960; flavin prenyltransferase: LWP59_09905, LWP59_14710, LWP59_17410, LWP59_31965; vanillate/4-hydroxybenzoate decarboxylase subunit D: LWP59_31955.
* Crotonoyl-CoA => (S)-3-Hydroxybutanoyl-CoA. (S)-3-Hydroxybutanoyl-CoA <=> Crotonoyl-CoA + H2O (R03026, EC 4.2.1.17). Catalysed by enoyl-CoA hydratase: LWP59_02410, LWP59_23780, LWP59_32090.
* Thiobenzamide => Thiobenzamide S-oxide. Thiobenzamide + Oxygen + NADPH + H+ <=> Thiobenzamide S-oxide + NADP+ + H2O (R07836, EC 1.14.13.-). Catalysed by monooxygenase: LWP59_15965.
* Thiobenzamide S-oxide => Thiobenzamide S,S-dioxide. Thiobenzamide S-oxide + NADPH + H+ + Oxygen <=> Thiobenzamide S,S-dioxide + NADP+ + H2O (R07837, EC 1.14.13.-). Catalysed by monooxygenase: LWP59_15965.
* Benzamide => Benzoate. Benzamide + H2O <=> Benzoate + Ammonia (R05590, EC 3.5.1.4). Catalysed by amidase: LWP59_07340, LWP59_11420, LWP59_25125, LWP59_26145, LWP59_33715.
* 3-O-Methylgallate => 2-Pyrone-4,6-dicarboxylate. 3-O-Methylgallate + Oxygen <=> 2-Pyrone-4,6-dicarboxylate + Methanol (R04280, EC 1.13.11.8). Catalysed by protocatechuate 4,5-dioxygenase, alpha chain: LWP59_22710; protocatechuate 4,5-dioxygenase, beta chain: LWP59_22705.
* 2-Pyrone-4,6-dicarboxylate => (1E)-4-Oxobut-1-ene-1,2,4-tricarboxylate. 2-Pyrone-4,6-dicarboxylate + H2O <=> (1E)-4-Oxobut-1-ene-1,2,4-tricarboxylate (R04277, EC 3.1.1.57). Catalysed by 2-pyrone-4,6-dicarboxylate lactonase: LWP59_06715, LWP59_16015.
* 3-O-Methylgallate => Gallate. 3-O-Methylgallate + Tetrahydrofolate <=> Gallate + 5-Methyltetrahydrofolate (R09271, EC 2.1.1.341). Catalysed by vanillate/3-O-methylgallate O-demethylase: LWP59_22725, LWP59_22730.
* Gallate => (1E)-4-Oxobut-1-ene-1,2,4-tricarboxylate. Gallate + Oxygen <=> (1E)-4-Oxobut-1-ene-1,2,4-tricarboxylate (R09565, EC 1.13.11.8). Catalysed by protocatechuate 4,5-dioxygenase, alpha chain: LWP59_22710; protocatechuate 4,5-dioxygenase, beta chain: LWP59_22705.
* 3-O-Methylgallate => 4-Carboxy-2-hydroxy-6-methoxy-6-oxohexa-2,4-dienoate. 3-O-Methylgallate + Oxygen <=> 4-Carboxy-2-hydroxy-6-methoxy-6-oxohexa-2,4-dienoate (R09272, EC 1.13.11.8). Catalysed by protocatechuate 4,5-dioxygenase, alpha chain: LWP59_22710; protocatechuate 4,5-dioxygenase, beta chain: LWP59_22705.
* 5-Carboxyvanillic acid => Vanillate. 5-Carboxyvanillic acid <=> Vanillate + CO2 (R09278). Catalysed by 5-carboxyvanillate decarboxylase: LWP59_22260.
* Links 4-Nitrobenzoate and 4-Hydroxylaminobenzoate. 4-Nitrobenzoate + 2 NADPH + 2 H+ <=> 4-Hydroxylaminobenzoate + 2 NADP+ + H2O (R13557, EC 1.7.1.-). Catalysed by 4-nitrobenzoate reductase: LWP59_24965.
* Links 4-Hydroxylaminobenzoate and 3,4-Dihydroxybenzoate. 4-Hydroxylaminobenzoate + H2O <=> 3,4-Dihydroxybenzoate + Ammonia (R13558, EC 4.3.3.-). Catalysed by 4-hydroxylaminobenzoate lyase: LWP59_24960.

This pathway is Aminobenzoate degradation - Amycolatopsis acidiphila.
KEGG pathway aacd00627
Class: Metabolism > Xenobiotics biodegradation and metabolism
